Aminobenzoate degradation - Methylocaldum szegediense
KEGG pathway msze00627
Organism: Methylocaldum szegediense (Prokaryotes > Bacteria > other Gammaproteobacteria > Methylocaldum)
Genes are placed on KEGG's reference pathway by orthology. The organism may not use every step.
Class: Metabolism > Xenobiotics biodegradation and metabolism

Reactions:
Benzoyl phosphate => Benzoate. Benzoyl phosphate + H2O <=> Benzoate + Orthophosphate (R01421, EC 3.6.1.7). Catalysed by acylphosphatase: acyP (MSZNOR_0761).
Phenol => 4-Hydroxybenzoate. 4-Hydroxybenzoate <=> Phenol + CO2 (R01238, EC 4.1.1.61). Catalysed by flavin prenyltransferase: ubiX (MSZNOR_4950).
